Fatty acid biosynthesis in Giardia lamblia ATCC 50803

Class: Lipid metabolism. Proteins placed by automatic annotation (unreviewed entries).

Member: very-long-chain (3R)-3-hydroxyacyl-CoA dehydratase (EC 4.2.1.134). Genes: GL50803_007512 (A8BKZ7)
  a very-long-chain (3R)-3-hydroxyacyl-CoA = a very-long-chain (2E)-enoyl-CoA + H2O [RHEA:45812]
